Glyoxylate Metabolism in Parapedobacter luteus DSM 22899
Subsystem of EMBL GEMs Parapedobacter luteus DSM 22899, a genome-scale metabolic model of Parapedobacter luteus DSM 22899. It holds 3 reactions and 2 genes.
The model file names no subsystems; reactions are grouped by the subsystem or pathway that their identifiers have in BiGG, VMH, KEGG or MetaCyc, so a group may be only a fragment of its pathway.

1. Glycerate kinase (GLYCK), EC 2.7.1.31
   ATP + (R)-Glycerate → 3-Phospho-D-glycerate + ADP + H+  (cytosol)
   Genes: WP_079715472.1

2. Glycolate dehydrogenase (NAD) (GLYCLTDx), EC 1.1.1.79
   Glyoxylate + H+ + NADH → Glycolate + NAD+  (cytosol)
   Genes: WP_079716015.1

3. Glycolate dehydrogenase (NADP) (GLYCLTDy), EC 1.1.1.79
   Glyoxylate + H+ + NADPH → Glycolate + NADP+  (cytosol)
   Genes: WP_079716015.1

Genes: WP_079715472.1, WP_079716015.1